A KEGG organism pathway
Organism: Flavobacterium alkalisoli (Prokaryotes > Bacteria > Bacteroidota > Flavobacterium)
The steps and any description are KEGG's general ones. This genome's genes are matched to them by orthology.

## Genes
FUA48_07935: MBOAT family protein [K19294]
FUA48_09370: glycosyltransferase family 2 protein [K11936; EC 2.4.1.-]
FUA48_03400: hypothetical protein [K11937]
FUA48_09070: serine acetyltransferase [K00640; EC 2.3.1.30]

This pathway is Exopolysaccharide biosynthesis - Flavobacterium alkalisoli.
KEGG pathway fak00543
Class: Metabolism > Glycan biosynthesis and metabolism

Extracellular polysaccharides or exopolysaccharides (EPS) are diverse macromolecules synthesized by microorganisms and secreted into the surrounding environment. Major parts of biofilms for bacterial communities are formed by exopolysaccharides, such as colonic acid, alginate, Psl polysaccharide, poly-N-acetyl-glucosamine and vibrio polysaccharide. Other examples of EPSs include amylovoran and stewartan in plant-pathogenic bacteria, as well as industrially used xanthan.
